OPN1MW
Organism: Homo sapiens
Evidence: text mining, prediction, high-throughput screens or automatic expansion of pathway diagrams; not curated as such by hand
Identifier: P04001
Protein name: Medium-wave-sensitive opsin 1

Text-mined or predicted regulation:
MEF2C (Myocyte-specific enhancer factor 2C) induces transcription of OPN1MW [ExTRI; PMID 21715356]
RORA (Nuclear receptor ROR-alpha) induces transcription of OPN1MW [GEREDB; PMID 19014374]
THRB (Thyroid hormone receptor beta) induces transcription of OPN1MW [GEREDB; PMID 20203194]